AGORA2 Brevundimonas subvibrioides ATCC 15264: Histidine metabolism
Organism: Brevundimonas subvibrioides ATCC 15264
13 reactions and 14 genes.

- ATP + 5-Phospho-alpha-D-ribose 1-diphosphate => Diphosphate + 1-(5-Phosphoribosyl)-ATP in the cytosol. ATP phosphoribosyltransferase (EC 2.4.2.17), encoded by BRESU_RS05195.
- Water + 1-(5-Phosphoribosyl)-ATP => proton + Diphosphate + 1-(5-Phosphoribosyl)-AMP in the cytosol. phosphoribosyl-ATP pyrophosphatase (EC 3.6.1.31), encoded by BRESU_RS05165 and BRESU_RS05165.
- Water + 1-(5-Phosphoribosyl)-AMP => 1-(5-Phosphoribosyl)-5-[(5-phosphoribosylamino)methylideneamino]imidazole-4-carboxamide in the cytosol. phosphoribosyl-AMP cyclohydrolase (EC 3.5.4.19), encoded by BRESU_RS05165 and BRESU_RS05165.
- 1-(5-Phosphoribosyl)-5-[(5-phosphoribosylamino)methylideneamino]imidazole-4-carboxamide <=> 5-[(5-phospho-1-deoxyribulos-1-ylamino)methylideneamino]-1-(5-phosphoribosyl)imidazole-4-carboxamide in the cytosol. 1-(5-phosphoribosyl)-5-[(5-phosphoribosylamino)methylideneamino)imidazole-4-carboxamide isomerase (EC 5.3.1.16), encoded by BRESU_RS05175.
- L-glutamine + 5-[(5-phospho-1-deoxyribulos-1-ylamino)methylideneamino]-1-(5-phosphoribosyl)imidazole-4-carboxamide => 5-Amino-1-(5-Phospho-D-ribosyl)imidazole-4-carboxamide + D-erythro-1-(Imidazol-4-yl)glycerol 3-phosphate + L-glutamate + proton in the cytosol. Imidazole-glycerol-3-phosphate synthase (EC 2.4.2.-), encoded by BRESU_RS05180 and BRESU_RS05170.
- D-erythro-1-(Imidazol-4-yl)glycerol 3-phosphate => Water + 3-(Imidazol-4-yl)-2-oxopropyl phosphate in the cytosol. imidazoleglycerol-phosphate dehydratase (EC 4.2.1.19), encoded by BRESU_RS05185.
- 2-Oxoglutarate + L-Histidinol phosphate <=> L-glutamate + 3-(Imidazol-4-yl)-2-oxopropyl phosphate in the cytosol. Histidinol-phosphate aminotransferase (EC 2.6.1.9), encoded by BRESU_RS16505 and unknown gene.
- Water + N-Formyl-L-glutamate <=> Formate + L-glutamate in the cytosol. Nforglu[c] amidohydrolase (EC 3.5.1.68), encoded by BRESU_RS03735.
- Water + L-Histidinol phosphate => L-Histidinol + hydrogenphosphate in the cytosol. histidinol-phosphatase (EC 3.1.3.15), encoded by BRESU_RS02870 or BRESU_RS01655.
- L-Histidinol + Nicotinamide adenine dinucleotide <=> proton + L-Histidinal + Nicotinamide adenine dinucleotide - reduced in the cytosol. L-histidinol:NAD+ oxidoreductase, encoded by BRESU_RS05190.
- Water + L-Histidinal + Nicotinamide adenine dinucleotide => 2 proton + L-histidine + Nicotinamide adenine dinucleotide - reduced in the cytosol. L-histidinal:NAD+ oxidoreductase, encoded by BRESU_RS05190.
- Water + imidazole-4-acetaldehyde + Nicotinamide adenine dinucleotide => 2 proton + imidazol-4-ylacetate + Nicotinamide adenine dinucleotide - reduced in the cytosol. Imidazole Acetaldeyde Dehydrogenase (EC 1.2.1.3), encoded by BRESU_RS09970 or BRESU_RS10580.
- 4-Imidazolone-5-propanoate + Water => N-Formimidoyl-L-glutamate + proton in the cytosol. Imidazolonepropionase (EC 3.5.2.7), encoded by BRESU_RS00735.

Genes: BRESU_RS05195, BRESU_RS05190, BRESU_RS02870, BRESU_RS01655, BRESU_RS16505, BRESU_RS05180, BRESU_RS05170, BRESU_RS05185, BRESU_RS09970, BRESU_RS10580, BRESU_RS00735, BRESU_RS03735, BRESU_RS05165, BRESU_RS05175